# Glycerophospholipid metabolism - Tenacibaculum ovolyticum
KEGG pathway tov00564
Organism: Tenacibaculum ovolyticum (Prokaryotes > Bacteria > Bacteroidota > Tenacibaculum)
Projected from a reference pathway through KEGG orthologs, so not all of it need apply to this organism.
Class: Metabolism > Lipid metabolism

[Phosphatidylethanolamine (PE) biosynthesis, PA => PS => PE (module M00093, complete in this genome)]
(1) Phosphatidate => CDP-diacylglycerol. CTP + Phosphatidate <=> Diphosphate + CDP-diacylglycerol (R01799, EC 2.7.7.41). Catalysed by phosphatidate cytidylyltransferase: PG911_13675.
(2) CDP-diacylglycerol => Phosphatidylserine. CDP-diacylglycerol + L-Serine <=> CMP + Phosphatidylserine (R01800, EC 2.7.8.8). Catalysed by CDP-diacylglycerol---serine O-phosphatidyltransferase: PG911_09875.
(3) Phosphatidylserine => Phosphatidylethanolamine. Phosphatidylserine <=> Phosphatidylethanolamine + CO2 (R02055, EC 4.1.1.65). Catalysed by phosphatidylserine decarboxylase: asd (PG911_16130).

[Further reactions]
1,2-Diacyl-sn-glycerol => Phosphatidate. ATP + 1,2-Diacyl-sn-glycerol <=> ADP + Phosphatidate (R02240, EC 2.7.1.107). Catalysed by diacylglycerol kinase (ATP): PG911_11815.
sn-Glycero-3-phosphocholine => sn-Glycerol 3-phosphate + Choline. sn-Glycero-3-phosphocholine + H2O <=> Choline + sn-Glycerol 3-phosphate (R01030, EC 3.1.4.46). Catalysed by glycerophosphoryl diester phosphodiesterase: glpQ (PG911_17980).
sn-Glycerol 3-phosphate <=> Glycerone phosphate. sn-Glycerol 3-phosphate + NAD+ <=> Glycerone phosphate + NADH + H+ (R00842, EC 1.1.1.94). Catalysed by glycerol-3-phosphate dehydrogenase (NAD(P)+): PG911_18935.
1-Acyl-sn-glycerol 3-phosphate => Phosphatidate. Phosphatidate + CoA <=> 1-Acyl-sn-glycerol 3-phosphate + Acyl-CoA (R02241, EC 2.3.1.51). Catalysed by 1-acyl-sn-glycerol-3-phosphate acyltransferase: PG911_00960, PG911_01035.
sn-Glycerol 3-phosphate <=> Glycerone phosphate. sn-Glycerol 3-phosphate + NADP+ <=> Glycerone phosphate + NADPH + H+ (R00844, EC 1.1.1.94). Catalysed by glycerol-3-phosphate dehydrogenase (NAD(P)+): PG911_18935.
sn-Glycerol 3-phosphate <=> Glycerone phosphate. sn-Glycerol 3-phosphate + FAD <=> Glycerone phosphate + FADH2 (R00848, EC 1.1.5.3). Catalysed by glycerol-3-phosphate dehydrogenase: PG911_18915.
sn-Glycero-3-phosphoethanolamine => Ethanolamine + sn-Glycerol 3-phosphate. sn-Glycero-3-phosphoethanolamine + H2O <=> Ethanolamine + sn-Glycerol 3-phosphate (R01470, EC 3.1.4.46). Catalysed by glycerophosphoryl diester phosphodiesterase: glpQ.
Phosphatidylglycerol => Cardiolipin. Phosphatidylglycerol + Phosphatidylethanolamine <=> Cardiolipin + Ethanolamine (R11062, EC 2.7.8.-). Catalysed by cardiolipin synthase C: PG911_15085.

[Modules complete in this genome]
Phosphatidylethanolamine (PE) biosynthesis, PA => PS => PE (M00093)
